A KEGG organism pathway
Organism: Mammaliicoccus stepanovicii (Prokaryotes > Bacteria > Bacilli > Mammaliicoccus)
The steps and any description are KEGG's general ones. This genome's genes are matched to them by orthology.

[Reactions]
- D-Fructose 6-phosphate <=> D-Mannose 6-phosphate. D-Mannose 6-phosphate <=> D-Fructose 6-phosphate (R00772, EC 5.3.1.8). Catalysed by mannose-6-phosphate isomerase: manA (SAMEA4384403_0590).
- D-Fructose => D-Fructose 6-phosphate. ATP + D-Fructose <=> ADP + D-Fructose 6-phosphate (R00760, EC 2.7.1.4). Catalysed by fructokinase: glcA_1 (SAMEA4384403_0431).
- D-Fructose 6-phosphate => D-Fructose 1,6-bisphosphate. ATP + D-Fructose 6-phosphate <=> ADP + D-Fructose 1,6-bisphosphate (R00756, EC 2.7.1.11). Catalysed by 6-phosphofructokinase 1: pfkA (SAMEA4384403_1054).
- D-Fructose 1,6-bisphosphate => D-Fructose 6-phosphate. D-Fructose 1,6-bisphosphate + H2O <=> D-Fructose 6-phosphate + Orthophosphate (R00762, EC 3.1.3.11). Catalysed by fructose-1,6-bisphosphatase III: fbp (SAMEA4384403_0278).
- D-Fructose 1,6-bisphosphate <=> D-Glyceraldehyde 3-phosphate. D-Fructose 1,6-bisphosphate <=> Glycerone phosphate + D-Glyceraldehyde 3-phosphate (R01068, EC 4.1.2.13). Catalysed by fructose-bisphosphate aldolase, class I: fda (SAMEA4384403_0224); fructose-bisphosphate aldolase, class II: fba (SAMEA4384403_0629).
- D-Glyceraldehyde 3-phosphate <=> Glycerone phosphate (R01015, EC 5.3.1.1). Catalysed by triosephosphate isomerase (TIM): tpiA (SAMEA4384403_2036).
- D-Fructose 1-phosphate <=> Glycerone phosphate + D-Glyceraldehyde (R02568, EC 4.1.2.13). Catalysed by fructose-bisphosphate aldolase, class I: fda; fructose-bisphosphate aldolase, class II: fba.
- D-Fructose 1-phosphate => D-Fructose 1,6-bisphosphate. ATP + D-Fructose 1-phosphate <=> ADP + D-Fructose 1,6-bisphosphate (R13203, EC 2.7.1.56). Catalysed by 1-phosphofructokinase: lacC_2 (SAMEA4384403_2117).
- D-Fructose => D-Fructose 1-phosphate. Protein N(pi)-phospho-L-histidine + D-Fructose <=> Protein histidine + D-Fructose 1-phosphate (R03232, EC 2.7.1.202). Catalysed by fructose PTS system EIIBC or EIIC component: fruA_2 (SAMEA4384403_2116).
- D-Mannose => D-Mannose 6-phosphate. Protein N(pi)-phospho-L-histidine + D-Mannose <=> Protein histidine + D-Mannose 6-phosphate (R02630, EC 2.7.1.191). Catalysed by mannose PTS system EIIA component: manX (SAMEA4384403_0255); mannose PTS system EIIC component: agaC (SAMEA4384403_0253); mannose PTS system EIID component: manZ (SAMEA4384403_0254); mannose PTS system EIIBCA component: fruA_1 (SAMEA4384403_0197).
- D-Sorbitol <=> D-Fructose. D-Sorbitol + NAD+ <=> D-Fructose + NADH + H+ (R00875, EC 1.1.1.14). Catalysed by L-iditol 2-dehydrogenase: gutB_1 (SAMEA4384403_0232), tdh (SAMEA4384403_0234).
- D-Sorbitol => Sorbitol 6-phosphate. Protein N(pi)-phospho-L-histidine + D-Sorbitol <=> Protein histidine + Sorbitol 6-phosphate (R05820, EC 2.7.1.198). Catalysed by glucitol/sorbitol PTS system EIIA component: SAMEA4384403_0130; glucitol/sorbitol PTS system EIIB component: srlE (SAMEA4384403_0129); glucitol/sorbitol PTS system EIIC component: srlA (SAMEA4384403_0128).
- Sorbitol 6-phosphate <=> D-Fructose 6-phosphate. Sorbitol 6-phosphate + NAD+ <=> D-Fructose 6-phosphate + NADH + H+ (R07133, EC 1.1.1.140). Catalysed by sorbitol-6-phosphate 2-dehydrogenase: srlD (SAMEA4384403_0125).
- D-Allose 6-phosphate <=> D-Allulose 6-phosphate (R09030, EC 5.3.1.6). Catalysed by ribose 5-phosphate isomerase B: rpiB_2 (SAMEA4384403_1609), rpiB_1 (SAMEA4384403_0640).
- D-Mannitol 1-phosphate <=> D-Fructose 6-phosphate. D-Mannitol 1-phosphate + NAD+ <=> D-Fructose 6-phosphate + NADH + H+ (R00758, EC 1.1.1.17). Catalysed by mannitol-1-phosphate 5-dehydrogenase: mtlD (SAMEA4384403_2262).
- Mannitol => D-Mannitol 1-phosphate. Protein N(pi)-phospho-L-histidine + Mannitol <=> Protein histidine + D-Mannitol 1-phosphate (R02704, EC 2.7.1.197). Catalysed by mannitol PTS system EIIA component: mtlF (SAMEA4384403_2261); mannitol PTS system EIICBA or EIICB component: mtlA (SAMEA4384403_2259).

The pathway described above: Fructose and mannose metabolism - Mammaliicoccus stepanovicii
KEGG pathway sste00051
Class: Metabolism > Carbohydrate metabolism
